Organism: Zea mays
Source: MapMan bin assignment (MapMan store resource 537)

Genes assigned to this bin (3):
- GLG1 (ADP glucose pyrophosphorylase small subunit leaf 1)
- LOC541902 (Glucose-1-phosphate adenylyltransferase)
- LOC542072

MapMan bin: Carbohydrate metabolism > starch metabolism > biosynthesis > ADP-glucose pyrophosphorylase complex > small subunit APS
Identifier: 3.2.2.3.2
Parent bin: Carbohydrate metabolism > starch metabolism > biosynthesis > ADP-glucose pyrophosphorylase complex
